Organism: Amblyomma aureolatum. Proteins placed by automatic annotation (unreviewed entries).

Sub-pathway: CTP from UDP
Step 2 of 2: CTP synthase (glutamine hydrolyzing) (EC 6.3.4.2). Genes: A0A1E1X8P4
  UTP + L-glutamine + ATP + H2O = CTP + L-glutamate + ADP + phosphate + 2 H(+) [RHEA:26426]

Pathway: CTP biosynthesis via de novo pathway (pyrimidine metabolism) in Amblyomma aureolatum.
